# Photosynthesis > photophosphorylation > photosystem II > photosynthetic acclimation > regulatory phosphorylation > protein kinase (STN8)

Organism: Elaeis guineensis
Source: MapMan bin assignment (PLAZA 5.0)

Genes assigned to this bin (1):
- p5.00_sc00003_p0328

Identifier: 1.1.1.5.1.2
Parent bin: Photosynthesis > photophosphorylation > photosystem II > photosynthetic acclimation > regulatory phosphorylation
